Fatty acid biosynthesis in Enemella dayhoffiae

Class: Lipid metabolism. Proteins placed by automatic annotation (unreviewed entries).

Member: beta-ketoacyl-[acyl-carrier-protein] synthase III (EC 2.3.1.180). Genes: fabH (CGZ93_17070, A0A255GP29)
  malonyl-[ACP] + acetyl-CoA + H(+) = 3-oxobutanoyl-[ACP] + CO2 + CoA [RHEA:12080]
Member: 3-oxoacyl-[acyl-carrier-protein] reductase (EC 1.1.1.100). Genes: fabG (CGZ93_06530, A0A255H6I1)
  a (3R)-hydroxyacyl-[ACP] + NADP(+) = a 3-oxoacyl-[ACP] + NADPH + H(+) [RHEA:17397]
Member: beta-ketoacyl-[acyl-carrier-protein] synthase I (EC 2.3.1.41); beta-ketoacyl-[acyl-carrier-protein] synthase II (EC 2.3.1.179). Genes: CGZ93_17060 (A0A255GPD6)
  a fatty acyl-[ACP] + malonyl-[ACP] + H(+) = a 3-oxoacyl-[ACP] + holo-[ACP] + CO2 [RHEA:22836]
  (9Z)-hexadecenoyl-[ACP] + malonyl-[ACP] + H(+) = 3-oxo-(11Z)-octadecenoyl-[ACP] + holo-[ACP] + CO2 [RHEA:55040]
Other members. Genes: acpP (CGZ93_17065, A0A255GS88)
